Reactions with no subsystem in unclassified Fusobacterium (metagenomic species pangenome msp_0580) (part 3 of 3)
Subsystem of Gut microbiome atlas model msp_0580, a genome-scale metabolic model of unclassified Fusobacterium (metagenomic species pangenome msp_0580). It holds 492 reactions.

328. Monocarboxylic acid amide amidohydrolase (rxn06522), EC 3.5.1.4
   H2O + Monocarboxylic acid amide → NH3 + Carboxylic acid  (cytosol)

329. UDPglucose:poly(glycerol-phosphate) alpha-D-glucosyltransferase (rxn06565), EC 2.4.1.52
   UDP-glucose + (Glycerophosphate)n ⇌ UDP + alpha-D-Glucosylpoly(glycerol phosphate)  (cytosol)

330. S-(2-Hydroxyacyl)glutathione hydrolase (rxn06584), EC 3.1.2.6
   H2O + S-(2-Hydroxyacyl)glutathione → GSH + 2-Hydroxy carboxylate  (cytosol)

331. arsenate reductase (rxn08171), EC 1.20.4.1
   2 GSH + 2 H+ + Arsenate ⇌ H2O + Oxidized glutathione + Arsenite  (cytosol)

332. (5-Glutamyl)-peptide:amino-acid 5-glutamyltransferase (rxn06608), EC 2.3.2.2
   H+ + Amino acid + (5-L-Glutamyl)-peptide ⇌ Peptide + 5-L-Glutamyl amino acid  (cytosol)

333. (5-Glutamyl)-peptide:amino-acid 5-glutamyltransferase (rxn06817), EC 2.3.2.2
   H+ + Se-Methylselenocysteine + (5-L-Glutamyl)-peptide ⇌ 5-L-Glutamyl-Se-methylselenocysteine + Peptide  (cytosol)

334. Aminoacyl-tRNA aminoacylhydrolase (rxn06624), EC 3.1.1.29
   H2O + N-Substituted aminoacyl-tRNA → H+ + tRNA + N-Substituted amino acid  (cytosol)

335. Digalactosyl-diacylglycerol galactohydrolase (rxn06701), EC 3.2.1.22
   H2O + DGDG → Galactose + MGDG  (cytosol)

336. Phosphatidylcholine:retinol-(cellular-retinol-binding-protein) (rxn06717), EC 2.3.1.135
   Lecithin + Retinol-(cellular-retinol-binding-protein) ⇌ 3-Lysolecithin + Retinyl-ester-(cellular-retinol-binding-protein)  (cytosol)

337. 2-Acyl-sn-glycero-3-phosphocholine acylhydrolase (rxn01982), EC 3.1.1.5
   H2O + 3-Lysolecithin → Carboxylic acid + H+ + Glycerophosphocholine  (cytosol)

338. rxn06760, EC 3.2.1.18
   H2O + GD1a → Neu5Ac + GM1  (cytosol)

339. D-Galactosyl-N-acetyl-D-galactosaminyl-(N-acetylneuraminyl)-D- (rxn06751), EC 3.2.1.23
   H2O + GM1 → Galactose + GM2  (cytosol)

340. rxn06752, EC 3.2.1.18
   H2O + GM2 → Neu5Ac + GA2  (cytosol)

341. Cyanoglycoside glucohydrolase (rxn06823), EC 3.2.1.21
   H2O + Cyanoglycoside → D-Glucose + Cyanohydrin  (cytosol)

342. rxn06889, EC 1.1.1.1
   cis-3-Chloro-2-propene-1-ol → 2 H+ + cis-3-Chloroallyl aldehyde  (cytosol)

343. Formyl-L-methionyl peptide amidohydrolase (rxn06947), EC 3.5.1.88
   H2O + Formyl-L-methionyl peptide ⇌ Formate + H+ + Methionyl peptide  (cytosol)

344. rubredoxin:superoxide oxidoreductase (rxn06958), EC 1.15.1.2
   2 H+ + O2- + Reduced rubredoxin ⇌ H2O2 + Oxidized rubredoxin  (cytosol)

345. N-carbamoyl-L-amino acid amidohydrolase (rxn06968), EC 3.5.1.87
   H2O + H+ + N-Carbamoyl-L-amino acid ⇌ CO2 + NH3 + L-Amino acid  (cytosol)

346. rxn07056, EC 3.5.1.1, 3.5.1.2, 3.5.1.3, 3.5.1.4, 3.5.1.5, 3.5.1.6, 3.5.1.12, 3.5.1.19, 3.5.1.20, 3.5.1.29, 3.5.1.30, 3.5.1.35, 3.5.1.38, 3.5.1.42, 3.5.1.43, 3.5.1.44
   H2O + Amide → NH3 + Carboxylic acid  (cytosol)

347. rxn07059, EC 3.5.3.5, 3.5.3.6, 3.5.3.9, 3.5.3.12, 3.5.3.13
   NH3 + Amide → H2O + H+ + Amidines  (cytosol)

348. NADH:quinone oxidoreductase (rxn07251), EC 1.6.5.2
   NADH + H+ + Chinone → NAD + Quinol  (cytosol)

349. FAD AMP-lyase (cyclic-FMN-forming) (rxn07452), EC 4.6.1.15
   AMP + Riboflavin cyclic-4',5'-phosphate → FAD  (cytosol)

350. rxn07846, EC 4.6.1.-
   2 GTP ⇌ 2 PPi + cdiGMP  (cytosol)

351. 3-oxoacyl-[acyl-carrier-protein] reductase (n-C12:1) (rxn07987), EC 1.1.1.100
   NADPH + H+ + 3-oxo-cis-dodec-5-enoyl-[acyl-carrier protein] → NADP + (R)-3-hydroxy-cis-dodec-5-enoyl-[acyl-carrier protein]  (cytosol)

352. 3-oxoacyl-[acyl-carrier-protein] reductase (n-C14:1) (rxn07989), EC 1.1.1.100
   NADPH + H+ + 3-oxo-cis-myristol-7-eoyl-[acyl-carrier protein] → NADP + (R)-3-hydroxy-cis-myristol-7-eoyl-[acyl-carrier protein]  (cytosol)

353. 3-oxoacyl-[acyl-carrier-protein] reductase (n-C16:1) (rxn07991), EC 1.1.1.100
   NADPH + H+ + 3-oxo-cis-palm-9-eoyl-[acyl-carrier protein] → NADP + (R)-3-hydroxy-cis-palm-9-eoyl-[acyl-carrier protein]  (cytosol)

354. 3-oxoacyl-[acyl-carrier-protein] reductase (n-C18:0) (rxn07992), EC 1.1.1.100
   NADPH + H+ + 3-Oxooctadecanoyl-[acyl-carrier protein] → NADP + R-3-Hydroxyoctadecanoyl-acyl-carrierprotein-  (cytosol)

355. 3-oxoacyl-[acyl-carrier-protein] reductase (n-C18:1) (rxn07993), EC 1.1.1.100
   NADPH + H+ + 3-oxo-cis-vacc-11-enoyl-[acyl-carrier protein] → NADP + (R)-3-hydroxy-cis-vacc-11-enoyl-[acyl-carrier protein]  (cytosol)

356. 3-oxoacyl-[acyl-carrier-protein] reductase (n-C4:0) (rxn07994), EC 1.1.1.100
   NADPH + H+ + Acetoacetyl-ACP → NADP + (R)-3-Hydroxyacyl-[acyl-carrier protein]  (cytosol)

357. Arbutin 6-phosphate glucohydrolase (rxn08025), EC 3.2.1.86
   H2O + Arbutin-6P → D-glucose-6-phosphate + Quinol  (cytosol)

358. Biotin synthase (rxn08180), EC 2.8.1.6
   S-Adenosyl-L-methionine + S + Dethiobiotin → L-Methionine + H+ + BIOT + 5'-Deoxyadenosine  (cytosol)

359. enoyl-[acyl-carrier-protein] reductase (NADH) (n-C12:1) (rxn08386), EC 1.3.1.9
   NADH + H+ + trans-3-cis-5-dodecenoyl-[acyl-carrier protein] → NAD + cis-dodec-5-enoyl-[acyl-carrier protein]  (cytosol)

360. enoyl-[acyl-carrier-protein] reductase (NADH) (n-C14:1) (rxn08390), EC 1.3.1.9
   NADH + H+ + trans-3-cis-7-myristoleoyl-[acyl-carrier protein] → NAD + Tetradecenoyl-ACP  (cytosol)

361. enoyl-[acyl-carrier-protein] reductase (NADH) (n-C16:1) (rxn08394), EC 1.3.1.9
   NADH + H+ + trans-3-cis-9-palmitoleoyl-[acyl-carrier protein] → NAD + Hexadecenoyl-ACP  (cytosol)

362. enoyl-[acyl-carrier-protein] reductase (NADH) (n-C18:0) (rxn08396), EC 1.3.1.9
   NADH + H+ + trans-octadec-2-enoyl-[acyl-carrier protein] → NAD + Octadecanoyl-ACP  (cytosol)

363. enoyl-[acyl-carrier-protein] reductase (NADH) (n-C18:1) (rxn08398), EC 1.3.1.9
   NADH + H+ + trans-3-cis-11-vacceoyl-[acyl-carrier protein] → NAD + Octadecenoyl-ACP  (cytosol)

364. 3-hydroxyacyl-CoA dehydratase (3-hydroxyoctadecanoyl-CoA) (rxn08413), EC 4.2.1.17
   H2O + (2E)-Octadecenoyl-CoA → (S)-3-Hydroxyoctadecanoyl-CoA  (cytosol)

365. fatty-acid-CoA ligase (decanoate transport via vectoral Co-A coupling) (rxn08448), EC 6.2.1.3
   ATP + CoA + H+ + Decanoate → PPi + AMP + Decanoyl-CoA  (cytosol)

366. fatty-acid-CoA ligase (hexanoate transport via vectoral Co-A coupling) (rxn08456), EC 6.2.1.3
   ATP + CoA + H+ + Hexanoate → PPi + AMP + Hexanoyl-CoA  (cytosol)

367. fatty-acid-CoA ligase (octanoate transport via vectoral Co-A coupling) (rxn08457), EC 6.2.1.3
   ATP + CoA + H+ + octanoate → PPi + AMP + Octanoyl-CoA  (cytosol)

368. Glycerophosphodiester phosphodiesterase (Glycerophosphoserine) (rxn08668), EC 3.1.4.46
   H2O + Glycerophosphoserine → L-Serine + Glycerol-3-phosphate  (cytosol)

369. Lysophospholipase L1 (2-acylglycerophosphoethanolamine, n-C12:0) (periplasm) (rxn08803), EC 3.1.1.5
   H2O + 1-Acyl-sn-glycero-3-phosphoethanolamine dodecanoyl → H+ + Glycerophosphoethanolamine + ddca  (cytosol)

370. Lysophospholipase L1 (2-acylglycerophosphoethanolamine, n-C14:0) (periplasm) (rxn08804), EC 3.1.1.5
   H2O + 1-Acyl-sn-glycero-3-phosphoethanolamine tetradecanoyl → H+ + Glycerophosphoethanolamine + Myristic acid  (cytosol)

371. Lysophospholipase L1 (2-acylglycerophosphoethanolamine, n-C14:1) (periplasm) (rxn08805), EC 3.1.1.5
   H2O + 1-Acyl-sn-glycero-3-phosphoethanolamine tetradec-7-enoyl → H+ + Glycerophosphoethanolamine + tetradecenoate  (cytosol)

372. Lysophospholipase L1 (2-acylglycerophosphoethanolamine, n-C16:0) (periplasm) (rxn08806), EC 3.1.1.5
   H2O + 1-Acyl-sn-glycero-3-phosphoethanolamine hexadecanoyl → H+ + Palmitate + Glycerophosphoethanolamine  (cytosol)

373. Lysophospholipase L1 (2-acylglycerophosphoethanolamine, n-C16:1) (periplasm) (rxn08807), EC 3.1.1.5
   H2O + 1-Acyl-sn-glycero-3-phosphoethanolamine hexadec-9-enoyl → H+ + Glycerophosphoethanolamine + hexadecenoate  (cytosol)

374. Lysophospholipase L1 (2-acylglycerophosphoethanolamine, n-C18:0) (periplasm) (rxn08808), EC 3.1.1.5
   H2O + H+ + L-2-Lysophosphatidylethanolamine → Glycerophosphoethanolamine + ocdca  (cytosol)

375. Lysophospholipase L1 (2-acylglycerophosphoethanolamine, n-C18:1) (periplasm) (rxn08809), EC 3.1.1.5
   H2O + L-2-Lysophosphatidylethanolamine → H+ + Glycerophosphoethanolamine + octadecenoate  (cytosol)

376. Lysophospholipase L1 (2-acylglycerophosphoglycerol, n-C12:0) (periplasm) (rxn08810), EC 3.1.1.5
   H2O + 1-Acyl-sn-glycero-3-phosphoglycerol dodecanoyl → H+ + ddca + Glycerophosphoglycerol  (cytosol)

377. Glycerophosphodiester phosphodiesterase (Glycerophosphoglycerol) (rxn08669), EC 3.1.4.46
   H2O + Glycerophosphoglycerol → Glycerol-3-phosphate + Glycerol  (cytosol)

378. Lysophospholipase L1 (2-acylglycerophosphoglycerol, n-C14:0) (periplasm) (rxn08811), EC 3.1.1.5
   H2O + 1-Acyl-sn-glycero-3-phosphoglycerol tetradecanoyl → H+ + Glycerophosphoglycerol + Myristic acid  (cytosol)

379. Lysophospholipase L1 (2-acylglycerophosphoglycerol, n-C14:1) (periplasm) (rxn08812), EC 3.1.1.5
   H2O + 1-Acyl-sn-glycero-3-phosphoglycerol tetradec-7-enoyl → H+ + Glycerophosphoglycerol + tetradecenoate  (cytosol)

380. Lysophospholipase L1 (2-acylglycerophosphoglycerol, n-C16:0) (periplasm) (rxn08813), EC 3.1.1.5
   H2O + 1-Acyl-sn-glycero-3-phosphoglycerol hexadecanoyl → H+ + Palmitate + Glycerophosphoglycerol  (cytosol)

381. Lysophospholipase L1 (2-acylglycerophosphoglycerol, n-C16:1) (periplasm) (rxn08814), EC 3.1.1.5
   H2O + 1-Acyl-sn-glycero-3-phosphoglycerol hexadec-9-enoyl → H+ + Glycerophosphoglycerol + hexadecenoate  (cytosol)

382. Lysophospholipase L1 (2-acylglycerophosphoglycerol, n-C18:0) (periplasm) (rxn08815), EC 3.1.1.5
   H2O + 1-Acyl-sn-glycero-3-phosphoglycerol octadecanoyl → H+ + ocdca + Glycerophosphoglycerol  (cytosol)

383. Lysophospholipase L1 (2-acylglycerophosphoglycerol, n-C18:1) (periplasm) (rxn08816), EC 3.1.1.5
   H2O + 1-Acyl-sn-glycero-3-phosphoglycerol octadec-11-enoyl → H+ + Glycerophosphoglycerol + octadecenoate  (cytosol)

384. Lysophospholipase L2 (2-acylglycerophosphotidate, n-C12:0) (rxn08817), EC 3.1.1.5
   H2O + 2-dodecanoyl-sn-glycerol 3-phosphate → H+ + Glycerol-3-phosphate + ddca  (cytosol)

385. Lysophospholipase L2 (2-acylglycerophosphotidate, n-C14:0) (rxn08818), EC 3.1.1.5
   H2O + 2-tetradecanoyl-sn-glycerol 3-phosphate → H+ + Glycerol-3-phosphate + Myristic acid  (cytosol)

386. Lysophospholipase L2 (2-acylglycerophosphotidate, n-C14:1) (rxn08819), EC 3.1.1.5
   H2O + 2-tetradec-7-enoyl-sn-glycerol 3-phosphate → H+ + Glycerol-3-phosphate + tetradecenoate  (cytosol)

387. Lysophospholipase L2 (2-acylglycerophosphotidate, n-C16:0) (rxn08820), EC 3.1.1.5
   H2O + 2-hexadecanoyl-sn-glycerol 3-phosphate → H+ + Glycerol-3-phosphate + Palmitate  (cytosol)

388. Lysophospholipase L2 (2-acylglycerophosphotidate, n-C16:1) (rxn08821), EC 3.1.1.5
   H2O + 2-hexadec-9-enoyl-sn-glycerol 3-phosphate → H+ + Glycerol-3-phosphate + hexadecenoate  (cytosol)

389. Lysophospholipase L2 (2-acylglycerophosphotidate, n-C18:0) (rxn08822), EC 3.1.1.5
   H2O + 2-octadecanoyl-sn-glycerol 3-phosphate → H+ + Glycerol-3-phosphate + ocdca  (cytosol)

390. Lysophospholipase L2 (2-acylglycerophosphotidate, n-C18:1) (rxn08823), EC 3.1.1.5
   H2O + 2-octadec-11-enoyl-sn-glycerol 3-phosphate → H+ + Glycerol-3-phosphate + octadecenoate  (cytosol)

391. Lysophospholipase L2 (2-acylglycerophosphoethanolamine, n-C12:0) (rxn08838), EC 3.1.1.5
   H2O + 2-Acyl-sn-glycero-3-phosphoethanolamine dodecanoyl → H+ + Glycerophosphoethanolamine + ddca  (cytosol)

392. Lysophospholipase L2 (2-acylglycerophosphoethanolamine, n-C14:0) (rxn08839), EC 3.1.1.5
   H2O + 2-Acyl-sn-glycero-3-phosphoethanolamine tetradecanoyl → H+ + Glycerophosphoethanolamine + Myristic acid  (cytosol)

393. Lysophospholipase L2 (2-acylglycerophosphoethanolamine, n-C14:1) (rxn08840), EC 3.1.1.5
   H2O + 2-Acyl-sn-glycero-3-phosphoethanolamine tetradec-7-enoyl → H+ + Glycerophosphoethanolamine + tetradecenoate  (cytosol)

394. Lysophospholipase L2 (2-acylglycerophosphoethanolamine, n-C16:0) (rxn08841), EC 3.1.1.5
   H2O + 2-Acyl-sn-glycero-3-phosphoethanolamine (n-C16:0) → H+ + Palmitate + Glycerophosphoethanolamine  (cytosol)

395. Lysophospholipase L2 (2-acylglycerophosphoethanolamine, n-C16:1) (rxn08842), EC 3.1.1.5
   H2O + 2-Acyl-sn-glycero-3-phosphoethanolamine hexadec-9-enoyl → H+ + Glycerophosphoethanolamine + hexadecenoate  (cytosol)

396. Lysophospholipase L2 (2-acylglycerophosphoethanolamine, n-C18:0) (rxn08843), EC 3.1.1.5
   H2O + 2-Acyl-sn-glycero-3-phosphoethanolamine (n-C18:0) → H+ + Glycerophosphoethanolamine + ocdca  (cytosol)

397. Lysophospholipase L2 (2-acylglycerophosphoethanolamine, n-C18:1) (rxn08844), EC 3.1.1.5
   H2O + 2-Acyl-sn-glycero-3-phosphoethanolamine octadec-11-enoyl → H+ + Glycerophosphoethanolamine + octadecenoate  (cytosol)

398. Lysophospholipase L2 (2-acylglycerophosphoglycerol, n-C12:0) (rxn08845), EC 3.1.1.5
   H2O + 2-Acyl-sn-glycero-3-phosphoglycerol dodecanoyl → H+ + ddca + Glycerophosphoglycerol  (cytosol)

399. Lysophospholipase L2 (2-acylglycerophosphoglycerol, n-C14:0) (rxn08846), EC 3.1.1.5
   H2O + 2-Acyl-sn-glycero-3-phosphoglycerol tetradecanoyl → H+ + Glycerophosphoglycerol + Myristic acid  (cytosol)

400. Lysophospholipase L2 (2-acylglycerophosphoglycerol, n-C14:1) (rxn08847), EC 3.1.1.5
   H2O + 2-Acyl-sn-glycero-3-phosphoglycerol tetradec-7-enoyl → H+ + Glycerophosphoglycerol + tetradecenoate  (cytosol)

401. Lysophospholipase L2 (2-acylglycerophosphoglycerol, n-C16:0) (rxn08848), EC 3.1.1.5
   H2O + 2-Acyl-sn-glycero-3-phosphoglycerol hexadecanoyl → H+ + Palmitate + Glycerophosphoglycerol  (cytosol)

402. Lysophospholipase L2 (2-acylglycerophosphoglycerol, n-C16:1) (rxn08849), EC 3.1.1.5
   H2O + 2-Acyl-sn-glycero-3-phosphoglycerol hexadec-9-enoyl → H+ + Glycerophosphoglycerol + hexadecenoate  (cytosol)

403. Lysophospholipase L2 (2-acylglycerophosphoglycerol, n-C18:0) (rxn08850), EC 3.1.1.5
   H2O + 2-Acyl-sn-glycero-3-phosphoglycerol octadecanoyl → H+ + ocdca + Glycerophosphoglycerol  (cytosol)

404. Lysophospholipase L2 (2-acylglycerophosphoglycerol, n-C18:1) (rxn08851), EC 3.1.1.5
   H2O + 2-Acyl-sn-glycero-3-phosphoglycerol octadec-11-enoyl → H+ + Glycerophosphoglycerol + octadecenoate  (cytosol)

405. murein L,D-carboxypeptidase (murein5px4p) (periplasm) (rxn08926), EC 3.4.17.13
   H2O + two disacharide linked murein units, pentapeptide crosslinked tetrapeptide (A2pm->D-ala) (middle of chain) ⇌ Ala-Ala + two disacharide linked murein units, tripeptide crosslinked tetrapeptide (A2pm->D-ala) (middle of chain)  (cytosol)

406. murein L,D-carboxypeptidase (murein5p5p) (periplasm) (rxn08928), EC 3.4.17.13
   H2O + two linked disacharide pentapeptide murein units (uncrosslinked, middle of chain) ⇌ Ala-Ala + two linked disacharide pentapeptide and tripeptide murein units (uncrosslinked, middle of chain)  (cytosol)

407. murein L,D-carboxypeptidase (murein5px3p) (periplasm) (rxn08930), EC 3.4.17.13
   H2O + two disacharide linked murein units, pentapeptide corsslinked tripeptide (A2pm->A2pm) (middle of chain) ⇌ Ala-Ala + two disacharide linked murein units, tripeptide crosslinked tripeptide (A2pm->A2pm) (middle of chain)  (cytosol)

408. 5'-nucleotidase (dIMP) (rxn09010), EC 3.1.3.5
   H2O + dIMP → Phosphate + H+ + Deoxyinosine  (cytosol)

409. phosphoadenylyl-sulfate reductase (glutaredoxin) (rxn09069), EC 1.8.4.8
   3-phosphoadenylylsulfate + glutaredoxin (reduced) → Adenosine 3-5-bisphosphate + Sulfite + glutaredoxin (oxidized)  (cytosol)

410. Adenosine 3',5'-bisphosphate 3'(2')-phosphohydrolase (rxn00137), EC 3.1.3.7
   H2O + Adenosine 3-5-bisphosphate → Phosphate + AMP + H+  (cytosol)

411. polyphosphate kinase (rxn09176), EC 2.7.4.1
   ATP + Phosphate + H+ ⇌ ADP + PPi  (cytosol)

412. UDP-N-acetyl-D-glucosamine pyrophosphohydrolase (periplasm) (rxn09341), EC 3.6.1.45
   H2O + UDP-N-acetylglucosamine → UMP + N-Acetyl-D-glucosamine1-phosphate  (cytosol)

413. N-acetyl-D-glucosamine 1-phosphatase (periplasm) (rxn08038), EC 3.1.3.10
   H2O + N-Acetyl-D-glucosamine1-phosphate → Phosphate + H+ + N-Acetyl-D-glucosamine  (cytosol)

414. UDPgalactose pyrophosphohydrolase (rxn09348), EC 3.6.1.45
   H2O + UDP-galactose → UMP + D-Galactose 1-phosphate  (cytosol)

415. D-galactose 1-phosphatase (rxn08571), EC 3.1.3.10
   H2O + D-Galactose 1-phosphate → Phosphate + H+ + Galactose  (cytosol)

416. UDP-D-glucuronate pyrophosphohydrolase (periplasm) (rxn09355), EC 3.6.1.45
   H2O + UDPglucuronate → UMP + D-Glucuronate 1-phosphate  (cytosol)

417. 1,4-alpha-glucan branching enzyme (rxn09399), EC 2.4.1.18
   Amylose ⇌ Glycogen  (cytosol)

418. cpd00155 phosphorylase (rxn05740), EC 2.4.1.1
   Phosphate + H+ + Glycogen ⇌ Glucose-1-phosphate + glycogen(n-1)  (cytosol)

419. glycogen phosphorylase (rxn10363), EC 2.4.1.1
   Phosphate + H+ + branching glycogen ⇌ Glucose-1-phosphate + glycogen(n-1)branch  (cytosol)

420. glycogen synthase (ADPGlc) (rxn08615), EC 2.4.1.21
   ADPglucose + glycogen(n-1) ⇌ ADP + Glycogen  (cytosol)

421. 1,4-alpha-glucan branching enzyme (glycogen -> bglycogen) (rxn08605), EC 2.4.1.18
   Glycogen ⇌ branching glycogen  (cytosol)

422. glutamate-5-semialdehyde dehydrogenase (rxn09412), EC 1.2.1.41
   NADH + L-Glutamyl 5-phosphate ⇌ NAD + Phosphate + L-Glutamate5-semialdehyde  (cytosol)

423. fatty-acid--CoA ligase (n-C26:0), peroxisomal (rxn09445), EC 6.2.1.3
   ATP + CoA + H+ + hexacosanoate → PPi + AMP + Hexacosanoyl-CoA  (cytosol)

424. fatty-acid--CoA ligase (n-C24:0), peroxisomal (rxn09446), EC 6.2.1.3
   ATP + CoA + H+ + tetracosanoate → PPi + AMP + Lignoceroyl-CoA  (cytosol)

425. fatty-acid--CoA ligase (octadecynoate) (rxn09447), EC 6.2.1.3
   ATP + CoA + H+ + octadecynoate → PPi + AMP + Octadecynoyl-CoA  (cytosol)

426. 3-hydroxyacyl-CoA dehydratase (3-hydroxyhexacosyl-CoA), peroxisomal (rxn09473), EC 4.2.1.17
   H2O + trans-Hexacos-2-enoyl-CoA ⇌ (S)-3-Hydroxyhexacosyl-CoA  (cytosol)

427. biotin synthase (rxn09531), EC 2.8.1.6
   S + Dethiobiotin → 2 H+ + BIOT  (cytosol)

428. mevalonate kinase (gtp) (rxn09615), EC 2.7.1.36
   GTP + Mevalonic acid → GDP + 5-phosphomevalonate  (cytosol)

429. 4-amino-5-hydroxymethyl-2-methylpyrimidine synthetase (rxn09633)
   AIR → Phosphate + Glycolaldehyde + Toxopyrimidine  (cytosol)

430. cytosine 5-methyltransferase (rxn09888), EC 2.1.1.37
   S-Adenosyl-L-methionine + Cytosine → S-Adenosyl-homocysteine + H+ + 5-Methylcytosine  (cytosol)

431. dihydroxy-acid dehydratase (2,3-dihydroxy-3-methylpentanoate) (rxn09889), EC 4.2.1.9
   2,3-Dihydroxy-3-methylvalerate → H2O + (R)-2-Oxo-3-methylpentanoate  (cytosol)

432. 3-phytase (rxn09991), EC 3.1.3.8
   H2O + Phytate → Phosphate + H+ + Inositol 1,3,4,5,6-pentakisphosphate  (cytosol)

433. Salicin 6-phosphate glucohydrolase (rxn09992), EC 3.2.1.86
   H2O + Salicin-6P → D-glucose-6-phosphate + Saligenin  (cytosol)

434. xylan 1,4-beta-xylosidase (rxn09995), EC 3.2.1.37
   H2O + 1,4-beta-D-Xylan ⇌ Xylose  (cytosol)

435. fatty-acid--CoA ligase (Iso-C16:1) (rxn10019), EC 6.2.1.3
   ATP + CoA + Fatty acid (Iso-C16:1) → PPi + AMP + Iso-C16:1 CoA  (cytosol)

436. fatty-acid--CoA ligase (anteiso-C17:1) (rxn10020), EC 6.2.1.3
   ATP + CoA + Fatty acid (Anteiso-C17:1) → PPi + AMP + Anteiso-C17:1 CoA  (cytosol)

437. fatty-acid--CoA ligase (Iso-C17:1) (rxn10021), EC 6.2.1.3
   ATP + CoA + Fatty acid (Iso-C17:1) → PPi + AMP + Iso-C17:1 CoA  (cytosol)

438. dCMP deaminase (CMP) (rxn10054), EC 3.5.4.12
   H2O + CMP + H+ → NH3 + UMP  (cytosol)

439. NAD kinase (GTP) (rxn10056), EC 2.7.1.23
   NAD + GTP → NADP + GDP  (cytosol)

440. NAD kinase (dGTP) (rxn10058), EC 2.7.1.23
   NAD + dGTP → NADP + dGDP  (cytosol)

441. NAD kinase (dTTP) (rxn10060), EC 2.7.1.23
   NAD + TTP → NADP + dTDP  (cytosol)

442. cob(I)alamin adenosyltransferase (rxn10091), EC 2.5.1.17
   H2O + ATP + Cbl ⇌ Phosphate + PPi + Calomide  (cytosol)

443. Phosphatidylglycerol phosphate phosphatase (Ecoli) (rxn10107), EC 3.1.3.27
   H2O + Phosphatidylglycerophosphate → Phosphate + H+ + Phospatidylglycerol (Ecoli)  (cytosol)

444. CDP-glycerol:poly(glycerophosphate) glycerophosphotransferase (rxn10192), EC 2.7.8.12
   45 CDPglycerol + N-Acetyl-beta-D-mannosaminyl-1,4-N-acetyl-D- glucosaminyldiphosphoundecaprenol → 45 CMP + Prenol-45n teichoic acid  (cytosol)

445. Poly(glycerol-phosphate) alpha-glucosyltransferase (rxn10193), EC 2.4.1.52
   45 UDP-glucose + Prenol-45n teichoic acid → 45 UDP + Prenol-45n teichoic acid-glucose substituted  (cytosol)

446. isoheptadecanoyl-phosphatidylserine decarboxylase (rxn10232), EC 4.1.1.65
   CO2 + Diisoheptadecanoylphosphatidylethanolamine → 2 H+ + Diisoheptadecanoylphosphatidylserine  (cytosol)

447. anteisoheptadecanoyl-phosphatidylserine decarboxylase (rxn10233), EC 4.1.1.65
   CO2 + Dianteisoheptadecanoylphosphatidylethanolamine → 2 H+ + Dianteisoheptadecanoylphosphatidylserine  (cytosol)

448. isotetradecanoyl-phosphatidylserine decarboxylase (rxn10234), EC 4.1.1.65
   CO2 + Diisotetradecanoylphosphatidylethanolamine → 2 H+ + Diisotetradecanoylphosphatidylserine  (cytosol)

449. isopentadecanoyl-phosphatidylserine decarboxylase (rxn10235), EC 4.1.1.65
   CO2 + Diisopentadecanoylphosphatidylethanolamine → 2 H+ + Diisopentadecanoylphosphatidylserine  (cytosol)

450. anteisopentadecanoyl-phosphatidylserine decarboxylase (rxn10236), EC 4.1.1.65
   CO2 + Dianteisopentadecanoylphosphatidylethanolamine → 2 H+ + Dianteisopentadecanoylphosphatidylserine  (cytosol)

451. isohexadecanoyl-phosphatidylserine decarboxylase (rxn10237), EC 4.1.1.65
   CO2 + Diisohexadecanoylphosphatidylethanolamine → 2 H+ + Diisohexadecanoylphosphatidylserine  (cytosol)

452. palmitoyl-lipoteichoic acid synthesis (n=24), linked, unsubstituted (rxn10289), EC 2.7.8.12
   24 CDPglycerol + Diglucosyl-1,2 dipalmitoylglycerol → 24 CMP + Palmitoyllipoteichoic acid (n=24), linked, unsubstituted  (cytosol)

453. palmitoyl-lipoteichoic acid synthesis (n=24), linked, glucose substituted (rxn10298), EC 2.4.1.52
   24 UDP-glucose + Palmitoyllipoteichoic acid (n=24), linked, unsubstituted → 24 UDP + Palmitoyllipoteichoic acid (n=24), linked, glucose substituted  (cytosol)

454. myristoyl-lipoteichoic acid synthesis (n=24), linked, unsubstituted (rxn10290), EC 2.7.8.12
   24 CDPglycerol + Diglucosyl-1,2 dimyristoylglycerol → 24 CMP + Myristoyllipoteichoic acid (n=24), linked, unsubstituted  (cytosol)

455. myristoyl-lipoteichoic acid synthesis (n=24), linked, glucose substituted (rxn10299), EC 2.4.1.52
   24 UDP-glucose + Myristoyllipoteichoic acid (n=24), linked, unsubstituted → 24 UDP + Myristoyllipoteichoic acid (n=24), linked, glucose substituted  (cytosol)

456. stearoyl-lipoteichoic acid synthesis (n=24), linked, unsubstituted (rxn10291), EC 2.7.8.12
   24 CDPglycerol + Diglucosyl-1,2 distearoylglycerol → 24 CMP + Stearoyllipoteichoic acid (n=24), linked, unsubstituted  (cytosol)

457. stearoyl-lipoteichoic acid synthesis (n=24), linked, glucose substituted (rxn10300), EC 2.4.1.52
   24 UDP-glucose + Stearoyllipoteichoic acid (n=24), linked, unsubstituted → 24 UDP + Stearoyllipoteichoic acid (n=24), linked, glucose substituted  (cytosol)

458. isoheptadecanoyl-lipoteichoic acid synthesis (n=24), linked, unsubstituted (rxn10292), EC 2.7.8.12
   24 CDPglycerol + Diglucosyl-1,2 diisoheptadecanoylglycerol → 24 CMP + Isoheptadecanoyllipoteichoic acid (n=24), linked, unsubstituted  (cytosol)

459. isoheptadecanoyl-lipoteichoic acid synthesis (n=24), linked, glucose substituted (rxn10301), EC 2.4.1.52
   24 UDP-glucose + Isoheptadecanoyllipoteichoic acid (n=24), linked, unsubstituted → 24 UDP + Isoheptadecanoyllipoteichoic acid (n=24), linked, glucose substituted  (cytosol)

460. anteisoheptadecanoyl-lipoteichoic acid synthesis (n=24), linked, unsubstituted (rxn10293), EC 2.7.8.12
   24 CDPglycerol + Diglucosyl-1,2 dianteisoheptadecanoylglycerol → 24 CMP + Anteisoheptadecanoyllipoteichoic acid (n=24), linked, unsubstituted  (cytosol)

461. anteisoheptadecanoyl-lipoteichoic acid synthesis (n=24), linked, glucose substituted (rxn10302), EC 2.4.1.52
   24 UDP-glucose + Anteisoheptadecanoyllipoteichoic acid (n=24), linked, unsubstituted → 24 UDP + Anteisoheptadecanoyllipoteichoic acid (n=24), linked, glucose substituted  (cytosol)

462. isotetradecanoyl-lipoteichoic acid synthesis (n=24), linked, unsubstituted (rxn10294), EC 2.7.8.12
   24 CDPglycerol + Diglucosyl-1,2 diisotetradecanoylglycerol → 24 CMP + Isotetradecanoyllipoteichoic acid (n=24), linked, unsubstituted  (cytosol)

463. isotetradecanoyl-lipoteichoic acid synthesis (n=24), linked, glucose substituted (rxn10303), EC 2.4.1.52
   24 UDP-glucose + Isotetradecanoyllipoteichoic acid (n=24), linked, unsubstituted → 24 UDP + Isotetradecanoyllipoteichoic acid (n=24), linked, glucose substituted  (cytosol)

464. isopentadecanoyl-lipoteichoic acid synthesis (n=24), linked, unsubstituted (rxn10295), EC 2.7.8.12
   24 CDPglycerol + Diglucosyl-1,2 diisopentadecanoylglycerol → 24 CMP + Isopentadecanoyllipoteichoic acid (n=24), linked, unsubstituted  (cytosol)

465. isopentadecanoyl-lipoteichoic acid synthesis (n=24), linked, glucose substituted (rxn10304), EC 2.4.1.52
   24 UDP-glucose + Isopentadecanoyllipoteichoic acid (n=24), linked, unsubstituted → 24 UDP + Isopentadecanoyllipoteichoic acid (n=24), linked, glucose substituted  (cytosol)

466. anteisopentadecanoyl-lipoteichoic acid synthesis (n=24), linked, unsubstituted (rxn10296), EC 2.7.8.12
   24 CDPglycerol + Diglucosyl-1,2 dianteisopentadecanoylglycerol → 24 CMP + Anteisopentadecanoyllipoteichoic acid (n=24), linked, unsubstituted  (cytosol)

467. anteisopentadecanoyl-lipoteichoic acid synthesis (n=24), linked, glucose substituted (rxn10305), EC 2.4.1.52
   24 UDP-glucose + Anteisopentadecanoyllipoteichoic acid (n=24), linked, unsubstituted → 24 UDP + Anteisopentadecanoyllipoteichoic acid (n=24), linked, glucose substituted  (cytosol)

468. isohexadecanoyl-lipoteichoic acid synthesis (n=24), linked, unsubstituted (rxn10297), EC 2.7.8.12
   24 CDPglycerol + Diglucosyl-1,2 diisohexadecanoylglycerol → 24 CMP + Isohexadecanoyllipoteichoic acid (n=24), linked, unsubstituted  (cytosol)

469. isohexadecanoyl-lipoteichoic acid synthesis (n=24), linked, glucose substituted (rxn10306), EC 2.4.1.52
   24 UDP-glucose + Isohexadecanoyllipoteichoic acid (n=24), linked, unsubstituted → 24 UDP + Isohexadecanoyllipoteichoic acid (n=24), linked, glucose substituted  (cytosol)

470. fatty-acid--CoA ligase (Iso-C14:0) (rxn10404), EC 6.2.1.3
   ATP + CoA + H+ + fa1 → PPi + AMP + Iso-C14:0 CoA  (cytosol)

471. fatty-acid--CoA ligase (anteiso-C15:0) (rxn10405), EC 6.2.1.3
   ATP + CoA + H+ + fa4 → PPi + AMP + Anteiso-C15:0 CoA  (cytosol)

472. fatty-acid--CoA ligase (Iso-C15:0) (rxn10406), EC 6.2.1.3
   ATP + CoA + H+ + fa3 → PPi + AMP + Iso-C15:0 CoA  (cytosol)

473. fatty-acid--CoA ligase (Iso-C16:0) (rxn10407), EC 6.2.1.3
   ATP + CoA + H+ + fa6 → PPi + AMP + Iso-C16:0 CoA  (cytosol)

474. fatty-acid--CoA ligase (anteiso-C17:0) (rxn10408), EC 6.2.1.3
   ATP + CoA + H+ + fa12 → PPi + AMP + Anteiso-C17:0 CoA  (cytosol)

475. fatty-acid--CoA ligase (Iso-C17:0) (rxn10409), EC 6.2.1.3
   ATP + CoA + H+ + fa11 → PPi + AMP + Iso-C17:0 CoA  (cytosol)

476. S-Adenosyl-L-methionine:tRNA (guanine-N1-)-methyltransferase (rxn11548), EC 2.1.1.31
   S-Adenosyl-L-methionine + tRNA guanine → S-Adenosyl-homocysteine + H+ + tRNA containing N1-methylguanine  (cytosol)

477. S-Adenosyl-L-methionine:tRNA (guanine-N7-)-methyltransferase (rxn11550), EC 2.1.1.33
   S-Adenosyl-L-methionine + tRNA guanine → S-Adenosyl-homocysteine + tRNA containing N7-methylguanine  (cytosol)

478. rxn11599, EC 3.5.2.6
   H2O + Penicillin G → H+ + Benzylpenicilloic acid  (cytosol)

479. ferrochelatase (rxn12218)
   Fe2+ + Protoporphyrin ⇌ Heme + 2 H+  (cytosol)

480. (3R)-3-Hydroxyacyl-CoA:NADP+ oxidoreductase (rxn12767), EC 1.1.1.36
   NADPH + H+ + 3-Oxodecanoyl-CoA ⇌ NADP + (R)-Hydroxydecanoyl-CoA  (cytosol)

481. (R)-Hydroxyacyl-CoA:NADP oxidoreductase (rxn12768), EC 1.1.1.36
   NADPH + H+ + 3-Oxododecanoyl-CoA ⇌ NADP + (R)-3-Hydroxydodecanoyl-CoA  (cytosol)

482. (3R)-3-Hydroxyacyl-CoA:NADP+ oxidoreductase (rxn12769), EC 1.1.1.36
   NADPH + H+ + 3-Oxotetradecanoyl-CoA ⇌ NADP + (R)-3-hydroxytetradecanoyl-coa  (cytosol)

483. (3R)-3-Hydroxyacyl-CoA:NADP+ oxidoreductase (rxn12770), EC 1.1.1.36
   NADPH + H+ + 3-Oxohexanoyl-CoA ⇌ NADP + (R)-Hydroxyhexanoyl-CoA  (cytosol)

484. (3R)-3-Hydroxyacyl-CoA:NADP+ oxidoreductase (rxn12771), EC 1.1.1.36
   NADPH + H+ + 3-Oxooctanoyl-CoA ⇌ NADP + (R)-Hydroxyoctanoyl-CoA  (cytosol)

485. adenine phosphoribosyltransferase (rxn12778), EC 2.4.2.7
   PPi + AICAR ⇌ PRPP + C04051  (cytosol)

486. 3-Hydroxybutyryl-CoA-hydratase (rxn13420)
   H2O + Crotonyl-CoA ⇌ 3-Hydroxybutyryl-CoA  (cytosol)

487. 3-Hydroxybutyryl-CoA-reductase (rxn13421)
   NAD + 3-Hydroxybutyryl-CoA ⇌ NADH + H+ + Acetoacetyl-CoA  (cytosol)

488. proline oxidase (rxn13741), EC 1.5.1.2
   L-Proline + Ubiquinone-8 → H+ + 1-Pyrroline-5-carboxylate + Ubiquinol-8  (cytosol)

489. Spermidine dehydrogenase (rxn13906)
   4-Aminobutanal + 1,3-Propanediamine + FADH2 → H2O + FAD + Spermidine  (cytosol)

490. Peptidoglycan subunit synthesis (rxn13936)
   2 Undecaprenyl-diphospho-N-acetylmuramoyl--N-acetylglucosamine-L-ala-D-glu-meso-2-6-diaminopimeloyl-D-ala-D-ala → 2 H+ + 2 Bactoprenyl diphosphate + two linked disacharide pentapeptide murein units (uncrosslinked, middle of chain)  (cytosol)

491. [enzyme]-S-sulfanylcysteine:tRNA-uridine sulfurtransferase(ATP-hydrolysing) (rxn14132), EC 2.8.1.4
   ATP + tRNA uridine + C15812 ⇌ PPi + AMP + C15811 + tRNA containing s2U  (cytosol)

492. GDP-mannose: D-fructose-6-phosphate 2-alpha-D-mannosyltransferase (rxn14357), EC 2.4.1.246
   GDP + Mannosylfructose 6-phosphate → D-fructose-6-phosphate + GDP-mannose  (cytosol)